A KEGG organism pathway
Organism: Cupriavidus malaysiensis (Prokaryotes > Bacteria > Betaproteobacteria > Cupriavidus)
The steps and any description are KEGG's general ones. This genome's genes are matched to them by orthology.
Only part of this genome's gene assignments is listed here.

Interactions and regulation (reference wiring, genes placed by orthology):
- BKK80_21180 [cheA] activates BKK80_21200 [cheB]/BKK80_11790 [cheBR]/BKK80_30295 [cheBR] by phosphorylation.
- BKK80_21200 [cheB]/BKK80_11790 [cheBR]/BKK80_30295 [cheBR] activates and inhibits BKK80_21150 [mcp] by demethylation.
- BKK80_21150 [mcp] activates BKK80_21180 [cheA].
- BKK80_21195 [cheD] activates BKK80_21150 [mcp].
- BKK80_21190 [cheR]/BKK80_11790 [cheBR]/BKK80_30295 [cheBR] activates and inhibits BKK80_21150 [mcp] by methylation.
- BKK80_31955 [fliN] acts indirectly on motB/BKK80_01745 [motB].
- D-Ribose activates BKK80_31100 [rbsB].

Genes:
- BKK80_21190: chemotaxis protein CheR [K00575; EC 2.1.1.80]
- BKK80_31955: flagellar motor switch protein FliN [K02417]
- BKK80_01745: flagellar motor protein MotB [K02557]
- motB (BKK80_21175): chemotaxis protein MotB [K02557]
- BKK80_21150: methyl-accepting chemotaxis protein [K03406]
- BKK80_21180: chemotaxis protein CheA [K03407; EC 2.7.13.3]
- BKK80_21195: chemotaxis protein CheD [K03411; EC 3.5.1.44]
- BKK80_21200: chemotaxis response regulator protein-glutamate methylesterase [K03412; EC 3.1.1.61, 3.5.1.44]
- BKK80_21210: protein phosphatase CheZ [K03414]
- BKK80_31100: ABC transporter [K10439]
- BKK80_11790: chemotaxis protein CheB [K13924; EC 2.1.1.80, 3.1.1.61]
- BKK80_30295: chemotaxis protein [K13924; EC 2.1.1.80, 3.1.1.61]

This pathway is Bacterial chemotaxis - Cupriavidus malaysiensis.
KEGG pathway cup02030
Class: Cellular Processes > Cell motility
